Organism: Lophium mytilinum. Proteins placed by automatic annotation (unreviewed entries).

Sub-pathway: acetoacetyl-CoA from succinyl-CoA
Step 1 of 1: 3-oxoacid CoA-transferase (EC 2.8.3.5). Genes: BU16DRAFT_572662 (A0A6A6QS56)
  a 3-oxo acid + succinyl-CoA = a 3-oxoacyl-CoA + succinate [RHEA:24564]

Pathway: succinyl-CoA degradation (ketone metabolism) in Lophium mytilinum.
